Organism: Neisseria flavescens NRL30031/H210. Proteins placed by automatic annotation (unreviewed entries).

Sub-pathway: 7,8-dihydroneopterin triphosphate from GTP
Step 1 of 1: GTP cyclohydrolase I (EC 3.5.4.16). Genes: folE2 (NEIFLAOT_01541, C0ENK7)
  GTP + H2O = 7,8-dihydroneopterin 3'-triphosphate + formate + H(+) [RHEA:17473]

Pathway: 7,8-dihydroneopterin triphosphate biosynthesis (cofactor biosynthesis) in Neisseria flavescens NRL30031/H210.
